A KEGG organism pathway
Organism: Fusobacterium hominis (Prokaryotes > Bacteria > Fusobacteriota > Fusobacterium)
Projected from a reference pathway through KEGG orthologs, so not all of it need apply to this organism.

[Reaction sequence 1]
1) Acetyl-CoA <=> Acetyl phosphate. Acetyl-CoA + Orthophosphate <=> CoA + Acetyl phosphate (R00230, EC 2.3.1.8). Catalysed by phosphate acetyltransferase: pta (H9Q81_04010).
2) Acetyl phosphate <=> Acetate. ATP + Acetate <=> ADP + Acetyl phosphate (R00315, EC 2.7.2.1). Catalysed by acetate kinase: H9Q81_04005.

[Further reactions]
  L-Cysteate => Taurine. L-Cysteate <=> Taurine + CO2 (R01682, EC 4.1.1.15). Catalysed by glutamate decarboxylase: H9Q81_04215.
  3-Sulfino-L-alanine => Hypotaurine. 3-Sulfino-L-alanine <=> Hypotaurine + CO2 (R02466, EC 4.1.1.15). Catalysed by glutamate decarboxylase: H9Q81_04215.

Name of this pathway: Taurine and hypotaurine metabolism - Fusobacterium hominis
KEGG pathway fho00430
Class: Metabolism > Metabolism of other amino acids

[Modules complete in this genome]
  Phosphate acetyltransferase-acetate kinase pathway, acetyl-CoA => acetate (M00579)
